Vitamin B2 metabolism in Blautia luti ERR1022379
Subsystem of AGORA2 Blautia luti ERR1022379, a genome-scale metabolic model of Blautia luti ERR1022379, version 2.01. It holds 10 reactions and 13 genes.

1. 3,4-Dihydroxy-2-butanone-4-phosphate synthase, EC 4.1.99.12
   D-ribulose 5-phosphate(2-) -> 3,4-dihydroxy-2-butanone 4-phosphate + Formate + H+  (cytosol)
   Genes: ERR1022379.contigs.RAST.CDS.2684 and ERR1022379.contigs.RAST.CDS.2684
   MetaNetX MNXR26412

2. riboflavin synthase, EC 2.5.1.9
   4-(1-D-Ribitylamino)-5-aminouracil + 3,4-dihydroxy-2-butanone 4-phosphate -> 6,7-Dimethyl-8-(1-D-ribityl)lumazine + 2 H2O + phosphate  (cytosol)
   Genes: ERR1022379.contigs.RAST.CDS.2685
   MetaNetX MNXR82301

3. riboflavin synthase, EC 2.5.1.9
   2 6,7-Dimethyl-8-(1-D-ribityl)lumazine -> 4-(1-D-Ribitylamino)-5-aminouracil + Riboflavin  (cytosol)
   Genes: ERR1022379.contigs.RAST.CDS.2682
   MetaNetX MNXR84099

4. Riboflavin Kinase, EC 2.7.1.26
   ATP + Riboflavin -> ADP + FMN + H+  (cytosol)
   Genes: ERR1022379.contigs.RAST.CDS.848 and ERR1022379.contigs.RAST.CDS.848
   KEGG R00549; MetaNetX MNXR103429

5. FMN Adenylyltransferase, EC 2.7.7.2
   ATP + FMN + H+ -> FAD + Diphosphate  (cytosol)
   Genes: ERR1022379.contigs.RAST.CDS.848 and ERR1022379.contigs.RAST.CDS.848
   Rhea 17240; KEGG R00161; MetaNetX MNXR95501

6. GTP cyclohydrolase II, EC 3.5.4.25
   GTP + 3 H2O -> 2,5-Diamino-6-hydroxy-4-(5-phosphoribosylamino)-pyrimidine + Formate + 2 H+ + Diphosphate  (cytosol)
   Genes: ERR1022379.contigs.RAST.CDS.2684
   MetaNetX MNXR2835

7. diaminohydroxyphosphoribosylaminopyrimidine deaminase, EC 3.5.4.26
   2,5-Diamino-6-hydroxy-4-(5-phosphoribosylamino)-pyrimidine + H2O + H+ -> 5-Amino-6-(5-phosphoribosylamino)uracil + Ammonium  (cytosol)
   Genes: ERR1022379.contigs.RAST.CDS.2681 and ERR1022379.contigs.RAST.CDS.2681
   MetaNetX MNXR82287

8. 5-amino-6-(5-phosphoribosylamino)uracil reductase, EC 1.1.1.193
   5-Amino-6-(5-phosphoribosylamino)uracil + H+ + NADPH -> 5-Amino-6-(5-phosphoribitylamino)uracil + NADP+  (cytosol)
   Genes: ERR1022379.contigs.RAST.CDS.2681
   MetaNetX MNXR745

9. GTP diphosphokinase, EC 2.7.6.5
   ATP + GTP -> AMP + Guanosine 3-diphosphate 5-triphosphate + H+  (cytosol)
   Genes: ERR1022379.contigs.RAST.CDS.3097 or (ERR1022379.contigs.RAST.CDS.2886 or ERR1022379.contigs.RAST.CDS.101 or ERR1022379.contigs.RAST.CDS.1507 or ERR1022379.contigs.RAST.CDS.1868 or ERR1022379.contigs.RAST.CDS.3906 or ERR1022379.contigs.RAST.CDS.3972)
   MetaNetX MNXR69192

10. 5-Nucleotidase (dTMP), EC 3.1.3.35, 3.1.3.5, 3.1.3.89
   H2O + NMN -> phosphate + N-Ribosylnicotinamide  (cytosol)
   Genes: ERR1022379.contigs.RAST.CDS.1494
   MetaNetX MNXR15016